Phospholipid metabolism in Sanguibacter keddieii DSM 10542

Class: Lipid metabolism. Proteins placed by automatic annotation (unreviewed entries).

Other members. Genes: Sked_23260 (D1BJ47)
